Nicotinate and nicotinamide metabolism in Sutterella sp. CAG:521 (metagenomic species pangenome msp_0675)
Subsystem of Gut microbiome atlas model msp_0675, a genome-scale metabolic model of Sutterella sp. CAG:521 (metagenomic species pangenome msp_0675). It holds 17 reactions.
The model file names no subsystems; reactions are grouped by the subsystem or pathway that their identifiers have in BiGG, VMH, KEGG or MetaCyc, so a group may be only a fragment of its pathway.

reaction | equation | compartment | EC | gene rule | PMID
ATP:NAD+ 2'-phosphotransferase | ATP + NAD → NADP + ADP | cytosol | 2.7.1.23 | - | -
ATP:nicotinamide-nucleotide adenylyltransferase | ATP + Nicotinamide ribonucleotide ⇌ NAD + PPi | cytosol | 2.7.7.1, 2.7.7.18 | - | -
nicotinate:NADP+ 6-oxidoreductase (hydroxylating) | NADPH + H+ + 6-Hydroxynicotinate → H2O + NADP + Niacin | cytosol | 1.17.1.5 | - | -
Nicotinate D-ribonucleotide:pyrophosphate phosphoribosyltransferase | PPi + Nicotinate ribonucleotide ⇌ H+ + PRPP + Niacin | cytosol | 2.4.2.11 | - | -
Nicotinate-nucleotide:pyrophosphate phosphoribosyltransferase | CO2 + PPi + Nicotinate ribonucleotide ⇌ 2 H+ + PRPP + Quinolinate | cytosol | 2.4.2.19 | - | -
Nicotinate D-ribonucleoside:orthophosphate ribosyltransferase | Phosphate + Nicotinate D-ribonucleoside ⇌ Niacin + Ribose 1-phosphate | cytosol | 2.4.2.1 | - | -
N-Ribosylnicotinamide:orthophosphate ribosyltransferase | Phosphate + N-Ribosylnicotinamide ⇌ Nicotinamide + Ribose 1-phosphate | cytosol | 2.4.2.1 | - | -
Nicotinamide amidohydrolase | H2O + Nicotinamide → NH3 + Niacin | cytosol | 3.5.1.19 | - | -
Nicotinamide-D-ribonucleotide amidohydrolase | H2O + Nicotinamide ribonucleotide → NH3 + Nicotinate ribonucleotide | cytosol | 3.5.1.42 | - | -
ATP:nicotinamide-nucleotide adenylyltransferase | ATP + Nicotinate ribonucleotide ⇌ PPi + Deamido-NAD | cytosol | 2.7.7.1, 2.7.7.18 | - | -
Deamino-NAD+:ammonia ligase (AMP-forming) | ATP + NH3 + Deamido-NAD → NAD + PPi + AMP | cytosol | 6.3.1.5 | - | -
Deamido-NAD+:L-glutamine amido-ligase (AMP-forming) | H2O + ATP + L-Glutamine + Deamido-NAD → NAD + PPi + AMP + L-Glutamate | cytosol | 6.3.5.1 | - | -
Nicotinate D-ribonucleotide phosphohydrolase | H2O + Nicotinate ribonucleotide → Phosphate + H+ + Nicotinate D-ribonucleoside | cytosol | 3.1.3.5 | - | -
Nicotinamide ribonucleotide phosphohydrolase | H2O + Nicotinamide ribonucleotide → Phosphate + H+ + N-Ribosylnicotinamide | cytosol | 3.1.3.5 | - | -
N-Ribosylnicotinamide ribohydrolase | H2O + N-Ribosylnicotinamide → H+ + D-Ribose + Nicotinamide | cytosol | 3.2.2.1 | - | -
L-aspartate:NADP+ oxidoreductase (deaminating) | NADP + L-Aspartate → NADPH + 2 H+ + Iminoaspartate | cytosol | 1.4.1.21 | - | -
L-aspartate:NAD+ oxidoreductase (deaminating) | NAD + L-Aspartate → NADH + 2 H+ + Iminoaspartate | cytosol | 1.4.1.21 | - | -